Organism: Methanobacterium congolense. Proteins placed by automatic annotation (unreviewed entries).

Member: dTDP-4-dehydrorhamnose 3,5-epimerase (EC 5.1.3.13). Genes: rmlC (MCBB_1524, A0A1D3L3I2)
  dTDP-4-dehydro-6-deoxy-alpha-D-glucose = dTDP-4-dehydro-beta-L-rhamnose [RHEA:16969]

Pathway: dTDP-L-rhamnose biosynthesis (carbohydrate biosynthesis) in Methanobacterium congolense.
